Pantothenate/CoA biosynthesis in Mesoplasma florum W37

Genome GCF_000479355.1 (Mycoplasmota); 1 of 13 orthologous groups present.

- CoaE, Dephospho-CoA kinase (COG0237; EC 2.7.1.24): MFLW37_RS01500 (WP_011183178.1, 186 aa)
Not found in this genome: PanB (COG0413), PanE (COG1893), PanD (COG0853), GadA (COG0076), PanC (COG0414), aPPS (COG1701), CoaA (COG1072), PanK (COG5146), PoK (COG1829), CoaBC (COG0452), CoaD (COG0669), CAB4 (COG1019)
